Phosphatidylglycerol biosynthesis in Pseudidiomarina gelatinasegens

Class: Phospholipid metabolism. Proteins placed by automatic annotation (unreviewed entries).

Sub-pathway: phosphatidylglycerol from CDP-diacylglycerol
Step 2 of 2: phosphatidylglycerophosphatase (EC 3.1.3.27). Genes: EGC76_10600 (A0A443YY32)
  a 1,2-diacyl-sn-glycero-3-phospho-(1'-sn-glycero-3'-phosphate) + H2O = a 1,2-diacyl-sn-glycero-3-phospho-(1'-sn-glycerol) + phosphate [RHEA:33751]
